Enzyme classification > EC_2 transferases > EC_2.7 transferase transferring phosphorus-containing group
Cucumis sativus, MapMan bin assignment (MapMan store resource 536)

Identifier: 50.2.7
Parent bin: Enzyme classification > EC_2 transferases

Genes assigned to this bin (125):
csav3_6g007770 csav3_ung227860 csav3_1g042420 csav3_3g009370 csav3_7g007120 csav3_5g014710 csav3_6g031170 csav3_7g032720 csav3_3g033930 csav3_1g007950 csav3_7g031680 csav3_4g030130 csav3_7g035100 csav3_5g012320 csav3_7g034310 csav3_7g027530 csav3_3g044160 csav3_4g030100 csav3_3g030750 csav3_1g044840 csav3_3g041980 csav3_3g016580 csav3_1g004890 csav3_5g023430 csav3_1g006850
csav3_5g000170 csav3_4g035970 csav3_3g044190 csav3_1g025560 csav3_1g016970 csav3_6g036220 csav3_6g000150 csav3_7g035110 csav3_5g012630 csav3_2g036540 csav3_7g035060 csav3_6g004730 csav3_3g031220 csav3_5g023020 csav3_4g031700 csav3_3g002000 csav3_ung223630 csav3_5g027920 csav3_3g044170 csav3_4g023990 csav3_6g040330 csav3_4g003580 csav3_1g042410 csav3_5g034490 csav3_4g003470
csav3_5g029910 csav3_6g016890 csav3_5g004850 csav3_3g031880 csav3_7g035020 csav3_7g035080 csav3_1g006680 csav3_6g014860 csav3_7g033220 csav3_7g035200 csav3_5g013880 csav3_3g023670 csav3_6g015960 csav3_5g034550 csav3_5g005340 csav3_2g030070 csav3_3g038320 csav3_1g012130 csav3_4g023950 csav3_7g035090 csav3_7g035130 csav3_1g011630 csav3_1g006820 csav3_5g029350 csav3_6g039470
csav3_7g006890 csav3_3g009750 csav3_3g000230 csav3_7g001420 csav3_7g030010 csav3_3g017460 csav3_3g033880 csav3_7g031690 csav3_4g032220 csav3_4g023940 csav3_7g035010 csav3_1g042430 csav3_3g044180 csav3_7g018430 csav3_3g049440 csav3_7g035030 csav3_4g002280 csav3_ung223600 csav3_ung227870 csav3_2g028990 csav3_7g035140 csav3_6g040340 csav3_6g016820 csav3_1g031220 csav3_4g028860
csav3_1g045430 csav3_5g027900 csav3_1g032110 csav3_7g035180 csav3_7g035190 csav3_ung233320 csav3_2g001800 csav3_2g011510 csav3_4g023980 csav3_4g024000 csav3_1g006840 csav3_4g029480 csav3_4g023970 csav3_6g047500 csav3_6g036210 csav3_1g033030 csav3_5g034500 csav3_4g023960 csav3_4g004560 csav3_1g007270 csav3_1g006780 csav3_7g035170 csav3_3g012850 csav3_7g035150 csav3_ung024150
